One subsystem of EMBL GEMs Lewinella persica DSM 23188, a genome-scale metabolic model of Lewinella persica DSM 23188: 19 reactions and 21 genes.
The model file names no subsystems; reactions are grouped by the subsystem or pathway that their identifiers have in BiGG, VMH, KEGG or MetaCyc, so a group may be only a fragment of its pathway.

- D-Glycerate 2-phosphate <=> H2O + Phosphoenolpyruvate in the cytosol. Enolase (EC 4.2.1.11), encoded by WP_020567749.1.
- ADP + H+ + Phosphoenolpyruvate => ATP + Pyruvate in the cytosol. Pyruvate kinase (EC 2.7.1.40), encoded by WP_020567330.1 or WP_020569360.1.
- NAD+ + Dihydrolipolprotein => H+ + NADH + Lipoylprotein in the cytosol. Glycine-cleavage complex (EC 1.8.1.4), encoded by WP_020568805.1.
- GTP + Oxaloacetate => CO2 + GDP + Phosphoenolpyruvate in the cytosol. PEPCK re (EC 4.1.1.32), encoded by WP_020567660.1.
- D-Glucose 6-phosphate <=> D-Fructose 6-phosphate in the cytosol. Glucose-6-phosphate isomerase (EC 5.3.1.9), encoded by WP_026232071.1.
- D-Fructose 6-phosphate <=> Dihydroxyacetone + Glyceraldehyde 3-phosphate in the cytosol. Fructose 6-phosphate aldolase (EC 4.1.2), no gene assigned.
- D-Fructose 1,6-bisphosphate <=> Dihydroxyacetone phosphate + Glyceraldehyde 3-phosphate in the cytosol. Fructose-bisphosphate aldolase (EC 4.1.2.13), encoded by WP_020569299.1.
- Dihydroxyacetone phosphate <=> Glyceraldehyde 3-phosphate in the cytosol. Triose-phosphate isomerase (EC 5.3.1.1), encoded by WP_020569893.1 or WP_020570367.1.
- Glyceraldehyde 3-phosphate + NAD+ + Phosphate <=> 3-Phospho-D-glyceroyl phosphate + H+ + NADH in the cytosol. Glyceraldehyde-3-phosphate dehydrogenase (EC 1.2.1.59), encoded by WP_020570366.1.
- 3-Phospho-D-glyceroyl phosphate + H+ + NADPH => Glyceraldehyde 3-phosphate + NADP+ + Phosphate in the cytosol. Glyceraldehyde-3-phosphate dehydrogenase (NAD(P)+) (phosphorylating) (EC 1.2.1.59), encoded by WP_020570366.1.
- 3-Phospho-D-glycerate + ATP <=> 3-Phospho-D-glyceroyl phosphate + ADP in the cytosol. Phosphoglycerate kinase (EC 2.7.2.3), encoded by WP_020570367.1.
- ATP + D-Fructose 6-phosphate => ADP + D-Fructose 1,6-bisphosphate + H+ in the cytosol. Phosphofructokinase (EC 2.7.1.11), encoded by WP_020570884.1.
- D-Fructose 1,6-bisphosphate + H2O => D-Fructose 6-phosphate + Phosphate in the cytosol. Fructose-bisphosphatase (EC 3.1.3.11), encoded by WP_020571327.1.
- D-Glycerate 2-phosphate <=> 3-Phospho-D-glycerate in the cytosol. Phosphoglycerate mutase (EC 5.4.2.12), encoded by WP_020567052.1 or WP_020567205.1 or WP_020568783.1.
- Glycogen => Branching glycogen in the cytosol. 1,4-alpha-glucan branching enzyme (glycogen -> bglycogen) (EC 2.4.1.18), encoded by WP_020569046.1.
- Branching glycogen => Glycogen in the cytosol. Glycogen debranching enzyme (bglycogen -> glycogen) (EC 2.4.1.18), encoded by WP_020571799.1.
- Glycogen + Phosphate => D-Glucose 1-phosphate in the cytosol. Glycogen phosphorylase, encoded by WP_020567270.1 or WP_020568245.1 or WP_020569046.1.
- ATP + D-Glucose 1-phosphate + H+ => ADPglucose + Diphosphate in the cytosol. Glucose-1-phosphate adenylyltransferase (EC 2.7.7.27), no gene assigned.
- ADPglucose => ADP + Glycogen + H+ in the cytosol. Glycogen synthase (ADPGlc) (EC 2.4.1.21), encoded by WP_020567182.1 or WP_020568702.1.

Subsystem: Glycolysis / Gluconeogenesis